L-proline biosynthesis in Nesterenkonia alkaliphila

Class: Amino-acid biosynthesis. Proteins placed by automatic annotation (unreviewed entries).

Sub-pathway: L-glutamate 5-semialdehyde from L-glutamate
Step 1 of 2: glutamate 5-kinase (EC 2.7.2.11). Genes: proB (GNZ21_11800, A0A7K1UL20)
  L-glutamate + ATP = L-glutamyl 5-phosphate + ADP [RHEA:14877]
Step 2 of 2: glutamate-5-semialdehyde dehydrogenase (EC 1.2.1.41). Genes: proA (GNZ21_11795, A0A7K1ULV0)
  L-glutamate 5-semialdehyde + phosphate + NADP(+) = L-glutamyl 5-phosphate + NADPH + H(+) [RHEA:19541]

Sub-pathway: L-proline from L-glutamate 5-semialdehyde
Step 1 of 1: pyrroline-5-carboxylate reductase (EC 1.5.1.2). Genes: proC (GNZ21_01215, A0A7K1UEU3)
  L-proline + NADP(+) = (S)-1-pyrroline-5-carboxylate + NADPH + 2 H(+) [RHEA:14109]
  L-proline + NAD(+) = (S)-1-pyrroline-5-carboxylate + NADH + 2 H(+) [RHEA:14105]
